NAD(+) biosynthesis in Bartonella fuyuanensis

Class: Cofactor biosynthesis. Proteins placed by automatic annotation (unreviewed entries).

Sub-pathway: nicotinate D-ribonucleotide from nicotinate
Step 1 of 1: nicotinate phosphoribosyltransferase (EC 6.3.4.21). Genes: pncB (GGR08_000242, A0A840DS84)
  5-phospho-alpha-D-ribose 1-diphosphate + nicotinate + ATP + H2O = nicotinate beta-D-ribonucleotide + ADP + phosphate + diphosphate [RHEA:36163]

Sub-pathway: deamido-NAD(+) from nicotinate D-ribonucleotide
Step 1 of 1: nicotinate-nucleotide adenylyltransferase (EC 2.7.7.18). Genes: nadD (GGR08_000789, A0A840E3X0)
  nicotinate beta-D-ribonucleotide + ATP + H(+) = deamido-NAD(+) + diphosphate [RHEA:22860]

Sub-pathway: NAD(+) from deamido-NAD(+) (L-Gln route)
Step 1 of 1: NAD(+) synthase (glutamine-hydrolyzing) (EC 6.3.5.1). Genes: nadE (GGR08_001085, A0A840E3Q9)
  deamido-NAD(+) + L-glutamine + ATP + H2O = L-glutamate + AMP + diphosphate + NAD(+) + H(+) [RHEA:24384]
